CDP-diacylglycerol biosynthesis in Spirosoma rhododendri

Class: Phospholipid metabolism. Proteins placed by automatic annotation (unreviewed entries).

Sub-pathway: CDP-diacylglycerol from sn-glycerol 3-phosphate
Step 3 of 3: phosphatidate cytidylyltransferase (EC 2.7.7.41). Genes: HH216_20200 (A0A7L5DWY4)
  a 1,2-diacyl-sn-glycero-3-phosphate + CTP + H(+) = a CDP-1,2-diacyl-sn-glycerol + diphosphate [RHEA:16229]
